Organism: Brassica rapa
Source: MapMan bin assignment (PLAZA 5.0)

Chromatin condensation (12):
BraA05t20270Z, BraA06t26939Z, BraA04t16055Z, BraA01t03817Z, BraA07t30892Z, BraA04t16742Z, BraA05t22110Z, BraA06t25859Z, BraA04t18015Z, BraA03t14045Z, BraA06t25103Z, BraA09t40448Z

Chromosome segregation (25):
BraA03t10683Z, BraA06t25690Z, BraA09t42245Z, BraA01t04327Z, BraA07t30607Z, BraA05t22167Z, BraA02t04720Z, BraA03t14044Z, BraA07t28331Z, BraA09t42156Z, BraA06t25026Z, BraA10t42499Z, BraA04t18848Z, BraA05t19521Z, BraA07t31513Z, BraA03t11397Z, BraA09t40214Z, BraA03t12802Z, BraA06t24347Z, BraA07t28261Z, BraA01t03862Z, BraA01t03829Z, BraA04t16635Z, BraA01t00060Z, BraA04t16724Z

Metaphase to anaphase transition (31):
BraA01t00476Z, BraA06t23522Z, BraA02t07176Z, BraA03t09955Z, BraA01t01228Z, BraA03t14456Z, BraA03t12144Z, BraA03t15231Z, BraA06t26260Z, BraA05t19684Z, BraA05t21788Z, BraA01t02468Z, BraA03t09597Z, BraA07t27863Z, BraA09t38288Z, BraA10t42789Z, BraA05t19272Z, BraA02t08875Z, BraA02t07179Z, BraA04t16952Z, BraA07t31905Z, BraA06t25035Z, BraA05t20210Z, BraA01t01361Z, BraA05t22145Z,
BraA09t42026Z, BraA08t32344Z, BraA02t04853Z, BraA02t04684Z, BraA01t03553Z, BraA05t20920Z

Sister chromatid separation (57):
BraA01t03591Z BraA07t30330Z BraA09t40218Z BraA07t30425Z BraA06t27357Z BraA10t42791Z BraA08t35067Z BraA03t14460Z BraA01t03991Z BraA09t41263Z BraA01t01963Z BraA08t32378Z BraA10t44346Z BraA08t33827Z BraA09t41812Z BraA03t13013Z BraA05t20575Z BraA04t17054Z BraA08t32845Z BraA10t42993Z BraA01t04253Z BraA03t15109Z BraA10t44409Z BraA01t01371Z BraA09t38098Z
BraA09t40618Z BraA09t38751Z BraA03t15149Z BraA07t31825Z BraA05t19005Z BraA02t08154Z BraA10t45119Z BraA05t20140Z BraA10t43355Z BraA10t44610Z BraA03t11884Z BraA07t28604Z BraA01t00602Z BraA07t31994Z BraA06t23977Z BraA03t13511Z BraA02t07168Z BraA02t05316Z BraA04t17638Z BraA02t08500Z BraA02t07153Z BraA03t10092Z BraA02t05278Z BraA09t41482Z BraA10t45117Z
BraA04t17877Z BraSC37t46134Z BraA06t24367Z BraA01t00778Z BraA08t35498Z BraA10t45230Z BraA07t31822Z

Meiotic recombination (83):
BraA03t14263Z, BraA06t23327Z, BraA02t07945Z, BraA10t42581Z, BraA08t32208Z, BraA08t32504Z, BraA09t37054Z, BraA03t15435Z, BraA05t21240Z, BraA01t01539Z, BraA03t14330Z, BraA06t23296Z, BraA07t30407Z, BraA07t31861Z, BraA06t24039Z, BraA07t28419Z, BraA04t16420Z, BraA04t17490Z, BraA05t20569Z, BraA09t36482Z, BraA06t23750Z, BraA09t38244Z, BraA07t31907Z, BraA02t06408Z, BraA02t06302Z,
BraA09t41832Z, BraA09t36331Z, BraA08t33293Z, BraA09t42266Z, BraA10t44905Z, BraA01t02260Z, BraA08t33150Z, BraA09t36286Z, BraA06t27284Z, BraA06t26383Z, BraA07t31023Z, BraA09t37781Z, BraA10t42311Z, BraA03t09408Z, BraA02t09226Z, BraA03t13794Z, BraA08t32506Z, BraA06t27600Z, BraA01t04606Z, BraA06t24084Z, BraA10t43250Z, BraA03t11795Z, BraA05t21720Z, BraA01t03357Z, BraA06t26466Z,
BraA09t36368Z, BraA01t01006Z, BraA03t10591Z, BraA05t20718Z, BraA03t10934Z, BraA08t32205Z, BraA05t19499Z, BraA09t37338Z, BraA08t35581Z, BraA04t17279Z, BraA08t35290Z, BraA01t04073Z, BraA10t42821Z, BraA08t35641Z, BraA10t42992Z, BraA10t43606Z, BraA09t37098Z, BraA03t10864Z, BraA02t09035Z, BraA03t09704Z, BraA05t20121Z, BraA02t05887Z, BraA09t41819Z, BraA02t08517Z, BraA03t11060Z,
BraA01t02422Z, BraA01t03060Z, BraA06t27356Z, BraA03t14939Z, BraA09t41166Z, BraA02t08564Z, BraA05t19085Z, BraA04t18104Z

MapMan bin: Cell cycle organisation > mitosis and meiosis
Identifier: 13.3
Parent bin: Cell cycle organisation
Child terms with annotated genes: Cell cycle organisation > mitosis and meiosis > chromatin condensation (12); Cell cycle organisation > mitosis and meiosis > chromosome segregation (25); Cell cycle organisation > mitosis and meiosis > metaphase to anaphase transition (31); Cell cycle organisation > mitosis and meiosis > sister chromatid separation (57); Cell cycle organisation > mitosis and meiosis > meiotic recombination (83)
